Organism: Rhizopogon vinicolor AM-OR11-026. Proteins placed by automatic annotation (unreviewed entries).

Other members. Genes: K503DRAFT_702583 (A0A1B7MHQ4), K503DRAFT_765688 (A0A1B7NFA8)

Pathway: pectin degradation (glycan metabolism) in Rhizopogon vinicolor AM-OR11-026.
